1,6-anhydro-N-acetylmuramate degradation in Pelagovum pacificum

Class: Amino-sugar metabolism. Proteins placed by automatic annotation (unreviewed entries).

Member: anhydro-N-acetylmuramic acid kinase (EC 2.7.1.170). Genes: anmK (FHY64_01955, A0A5C5GC52)
  1,6-anhydro-N-acetyl-beta-muramate + ATP + H2O = N-acetyl-D-muramate 6-phosphate + ADP + H(+) [RHEA:24952]
